A KEGG organism pathway
Organism: Phycodurus eques (leafy seadragon) (Eukaryotes > Animals > Fishes > other Teleostei)
Genes are placed on KEGG's reference pathway by orthology. The organism may not use every step.

Interactions and regulation (reference wiring, genes placed by orthology)
Key: -> activation, -| inhibition, => induced expression, =| repressed expression, --- binding, -+- dissociation, ..> indirect effect, -/- lost interaction, ... state change.
znf143b --- hcfc1a/hcfc1b
znf143b is linked to thap11 (relation type not given)
hcfc1a/hcfc1b => mmachc
mmab -> Cob(II)alamin (binding/association)
Cobamide coenzyme -> mmut
Cobamide coenzyme --- mmaa
mmaa --- mmut
tcn2 --- Cyanocobalamin/Methylcobalamin/Cobamide coenzyme
tcn2 -+- Cyanocobalamin/Methylcobalamin/Cobamide coenzyme
Hydroxocobalamin/Cyanocobalamin/Methylcobalamin -> mmachc (binding/association)
Cob(II)alamin --- mmadhca/mmadhcb
Cob(II)alamin -> mmadhca/mmadhcb (binding/association)
mmadhca/mmadhcb ... Cob(II)alamin
[Methionine synthase]-cob(II)alamin -> mtrr (binding/association)

Genes
mtr (133417544): methionine synthase isoform X1 [K00548; EC 2.1.1.13]
mtrr (133396651): methionine synthase reductase isoform X1 [K00597; EC 1.16.1.8]
mmab (133400533): corrinoid adenosyltransferase [K00798; EC 2.5.1.17]
mmut (133417191): methylmalonyl-CoA mutase, mitochondrial [K01847; EC 5.4.99.2]
abcd4 (133417439): ATP-binding cassette sub-family D member 4 isoform X1 [K05678; EC 7.6.2.8]
mmaa (133404045): GTPase [K07588; EC 3.6.5.-]
prdx2 (133404344): peroxiredoxin-2 [K13279; EC 1.11.1.24]
prdx1 (133412153): peroxiredoxin-1 [K13279; EC 1.11.1.24]
lmbrd1 (133410032): lysosomal cobalamin transport escort protein LMBD1 [K14617]
mmachc (133406390): cyanocobalamin reductase / alkylcobalamin dealkylase [K14618; EC 1.16.1.6, 2.5.1.151]
tcn2 (133399760): transcobalamin-2 [K14619]
hcfc1a (133408599): host cell factor 1 [K14966]
hcfc1b (133411343): host cell factor 1 [K14966]
znf143b (133403374): zinc finger protein 143/76 [K20828]
thap11 (133415176): THAP domain-containing protein 11 [K23211]
mmadhca (133410030): cobalamin trafficking protein CblD [K26006]
mmadhcb (133410469): cobalamin trafficking protein CblD [K26006]

This pathway is Cobalamin transport and metabolism - Phycodurus eques (leafy seadragon).
KEGG pathway pee04980
Class: Organismal Systems > Digestive system
